One subsystem of Path2Models BMID000000140710, a genome-scale metabolic model of Shigella boydii serotype 18 (strain CDC 3083-94 / BS512): 2 reactions and 3 genes.
The model assigns no subsystems; reactions are grouped by the KEGG pathway of their KEGG reaction, so a group may be only a fragment of its pathway. Arrows are two-way because the pipeline did not curate directions.

- H2O + penicillin <=> 6-aminopenicillanic acid zwitterion + fatty acid anion in the intracellular. Penicillin amidohydrolase (EC 3.5.1.11), encoded by SbBS512_E4877 or MetaCyc_GI0O_4869_MONOMER. KEGG R02170.
- H2O + penicillin <=> penicilloic acid in the intracellular. Penicillin hydrolase (EC 3.5.2.6), encoded by SbBS512_E4682. KEGG R06363.

Subsystem: Penicillin and cephalosporin biosynthesis